Vesicle trafficking > post-Golgi trafficking > vesicle tethering > RAB5-RAB7-dependent pathway > MON1-CCZ1 RAB7 nucleotide exchange factor complex > component MON1/SAND
Chlamydomonas reinhardtii, MapMan bin assignment (PLAZA 5.0)

Identifier: 22.3.4.5.5.1
Parent bin: Vesicle trafficking > post-Golgi trafficking > vesicle tethering > RAB5-RAB7-dependent pathway > MON1-CCZ1 RAB7 nucleotide exchange factor complex

Genes assigned to this bin (1):
- CHLRE_03g154500v5 (uncharacterized protein)
